Pathway: Peptidoglycan biosynthesis - Mycobacterium sp. MCS
KEGG pathway mmc00550
Organism: Mycobacterium sp. MCS (Prokaryotes > Bacteria > Actinomycetota > Mycobacterium)
The steps and any description are KEGG's general ones. This genome's genes are matched to them by orthology.
Class: Metabolism > Glycan biosynthesis and metabolism

[Reactions]
UDP-N-acetyl-alpha-D-glucosamine => UDP-N-acetyl-3-(1-carboxyvinyl)-D-glucosamine. Phosphoenolpyruvate + UDP-N-acetyl-alpha-D-glucosamine <=> UDP-N-acetyl-3-(1-carboxyvinyl)-D-glucosamine + Orthophosphate (R00660, EC 2.5.1.7). Catalysed by UDP-N-acetylglucosamine 1-carboxyvinyltransferase: Mmcs_3872.
UDP-N-acetyl-3-(1-carboxyvinyl)-D-glucosamine => UDP-N-acetylmuramate. UDP-N-acetylmuramate + NAD+ <=> UDP-N-acetyl-3-(1-carboxyvinyl)-D-glucosamine + NADH + H+ (R03191, EC 1.3.1.98). Catalysed by UDP-N-acetylmuramate dehydrogenase: Mmcs_0653.
UDP-N-acetylmuramate => UDP-N-acetylmuramoyl-L-alanine. ATP + UDP-N-acetylmuramate + L-Alanine <=> ADP + Orthophosphate + UDP-N-acetylmuramoyl-L-alanine (R03193, EC 6.3.2.8). Catalysed by UDP-N-acetylmuramate--alanine ligase: Mmcs_3255.
UDP-N-acetylmuramoyl-L-alanine => UDP-N-acetylmuramoyl-L-alanyl-D-glutamate. ATP + UDP-N-acetylmuramoyl-L-alanine + D-Glutamate <=> ADP + Orthophosphate + UDP-N-acetylmuramoyl-L-alanyl-D-glutamate (R02783, EC 6.3.2.9). Catalysed by UDP-N-acetylmuramoylalanine--D-glutamate ligase: Mmcs_3258.
UDP-N-acetylmuramoyl-L-alanyl-gamma-D-glutamyl-L-lysine + D-Alanyl-D-alanine => UDPMurNAc(oyl-L-Ala-D-gamma-Glu-L-Lys-D-Ala-D-Ala). ATP + UDP-N-acetylmuramoyl-L-alanyl-gamma-D-glutamyl-L-lysine + D-Alanyl-D-alanine <=> ADP + Orthophosphate + UDPMurNAc(oyl-L-Ala-D-gamma-Glu-L-Lys-D-Ala-D-Ala) (R04573, EC 6.3.2.10). Catalysed by UDP-N-acetylmuramoyl-tripeptide--D-alanyl-D-alanine ligase: Mmcs_3260, Mmcs_4665.
UDPMurNAc(oyl-L-Ala-D-gamma-Glu-L-Lys-D-Ala-D-Ala) + di-trans,poly-cis-Undecaprenyl phosphate => MurAc(oyl-L-Ala-D-gamma-Glu-L-Lys-D-Ala-D-Ala)-diphospho-undecaprenol. UDPMurNAc(oyl-L-Ala-D-gamma-Glu-L-Lys-D-Ala-D-Ala) + di-trans,poly-cis-Undecaprenyl phosphate <=> UMP + MurAc(oyl-L-Ala-D-gamma-Glu-L-Lys-D-Ala-D-Ala)-diphospho-undecaprenol (R05629, EC 2.7.8.13). Catalysed by phospho-N-acetylmuramoyl-pentapeptide-transferase: Mmcs_3259.
MurAc(oyl-L-Ala-D-gamma-Glu-L-Lys-D-Ala-D-Ala)-diphospho-undecaprenol => Undecaprenyl-diphospho-N-acetylmuramoyl-(N-acetylglucosamine)-L-alanyl-gamma-D-glutamyl-L-lysyl-D-alanyl-D-alanine. MurAc(oyl-L-Ala-D-gamma-Glu-L-Lys-D-Ala-D-Ala)-diphospho-undecaprenol + UDP-N-acetyl-alpha-D-glucosamine <=> Undecaprenyl-diphospho-N-acetylmuramoyl-(N-acetylglucosamine)-L-alanyl-gamma-D-glutamyl-L-lysyl-D-alanyl-D-alanine + UDP (R05662, EC 2.4.1.227). Catalysed by UDP-N-acetylglucosamine--N-acetylmuramyl-(pentapeptide) pyrophosphoryl-undecaprenol N-acetylglucosamine transferase: Mmcs_3256.
Undecaprenyl-diphospho-N-acetylmuramoyl-(N-acetylglucosamine)-L-alanyl-gamma-D-glutamyl-L-lysyl-D-alanyl-D-alanine => Undecaprenyl-diphospho-N-acetylmuramoyl-(N-acetylglucosamine)-L-alanyl-D-isoglutaminyl-L-lysyl-D-alanyl-D-alanine. ATP + Undecaprenyl-diphospho-N-acetylmuramoyl-(N-acetylglucosamine)-L-alanyl-gamma-D-glutamyl-L-lysyl-D-alanyl-D-alanine + Ammonia <=> ADP + Orthophosphate + Undecaprenyl-diphospho-N-acetylmuramoyl-(N-acetylglucosamine)-L-alanyl-D-isoglutaminyl-L-lysyl-D-alanyl-D-alanine (R05030, EC 6.3.5.13). Catalysed by lipid II isoglutaminyl synthase (glutamine-hydrolysing): Mmcs_4902; lipid II isoglutaminyl synthase (glutamine-hydrolysing): Mmcs_4901.
UDP-N-acetylmuramoyl-L-alanyl-D-glutamate => UDP-N-acetylmuramoyl-L-alanyl-gamma-D-glutamyl-meso-2,6-diaminopimelate. ATP + UDP-N-acetylmuramoyl-L-alanyl-D-glutamate + meso-2,6-Diaminoheptanedioate <=> ADP + Orthophosphate + UDP-N-acetylmuramoyl-L-alanyl-gamma-D-glutamyl-meso-2,6-diaminopimelate (R02788, EC 6.3.2.13). Catalysed by UDP-N-acetylmuramoyl-L-alanyl-D-glutamate--2,6-diaminopimelate ligase: Mmcs_3261.
UDP-N-acetylmuramoyl-L-alanyl-gamma-D-glutamyl-meso-2,6-diaminopimelate + D-Alanyl-D-alanine => UDP-N-acetylmuramoyl-L-alanyl-D-glutamyl-6-carboxy-L-lysyl-D-alanyl-D-alanine. ATP + UDP-N-acetylmuramoyl-L-alanyl-gamma-D-glutamyl-meso-2,6-diaminopimelate + D-Alanyl-D-alanine <=> ADP + Orthophosphate + UDP-N-acetylmuramoyl-L-alanyl-D-glutamyl-6-carboxy-L-lysyl-D-alanyl-D-alanine (R04617, EC 6.3.2.10). Catalysed by UDP-N-acetylmuramoyl-tripeptide--D-alanyl-D-alanine ligase: Mmcs_3260, Mmcs_4665.
UDP-N-acetylmuramoyl-L-alanyl-D-glutamyl-6-carboxy-L-lysyl-D-alanyl-D-alanine + di-trans,poly-cis-Undecaprenyl phosphate => Undecaprenyl-diphospho-N-acetylmuramoyl-L-alanyl-D-glutamyl-meso-2,6-diaminopimeloyl-D-alanyl-D-alanine. UDP-N-acetylmuramoyl-L-alanyl-D-glutamyl-6-carboxy-L-lysyl-D-alanyl-D-alanine + di-trans,poly-cis-Undecaprenyl phosphate <=> UMP + Undecaprenyl-diphospho-N-acetylmuramoyl-L-alanyl-D-glutamyl-meso-2,6-diaminopimeloyl-D-alanyl-D-alanine (R05630, EC 2.7.8.13). Catalysed by phospho-N-acetylmuramoyl-pentapeptide-transferase: Mmcs_3259.
Undecaprenyl-diphospho-N-acetylmuramoyl-L-alanyl-D-glutamyl-meso-2,6-diaminopimeloyl-D-alanyl-D-alanine => Undecaprenyl-diphospho-N-acetylmuramoyl-(N-acetylglucosamine)-L-alanyl-D-glutamyl-meso-2,6-diaminopimeloyl-D-alanyl-D-alanine. Undecaprenyl-diphospho-N-acetylmuramoyl-L-alanyl-D-glutamyl-meso-2,6-diaminopimeloyl-D-alanyl-D-alanine + UDP-N-acetyl-alpha-D-glucosamine <=> Undecaprenyl-diphospho-N-acetylmuramoyl-(N-acetylglucosamine)-L-alanyl-D-glutamyl-meso-2,6-diaminopimeloyl-D-alanyl-D-alanine + UDP (R05032, EC 2.4.1.227). Catalysed by UDP-N-acetylglucosamine--N-acetylmuramyl-(pentapeptide) pyrophosphoryl-undecaprenol N-acetylglucosamine transferase: Mmcs_3256.
UDP-N-acetyl-3-(1-carboxyvinyl)-D-glucosamine => UDP-N-acetylmuramate. UDP-N-acetylmuramate + NADP+ <=> UDP-N-acetyl-3-(1-carboxyvinyl)-D-glucosamine + NADPH + H+ (R03192, EC 1.3.1.98). Catalysed by UDP-N-acetylmuramate dehydrogenase: Mmcs_0653.
D-Alanine <=> D-Alanyl-D-alanine. ATP + 2 D-Alanine <=> ADP + Orthophosphate + D-Alanyl-D-alanine (R01150, EC 6.3.2.4). Catalysed by D-alanine-D-alanine ligase: Mmcs_1929.
di-trans,poly-cis-Undecaprenyl diphosphate => di-trans,poly-cis-Undecaprenyl phosphate. di-trans,poly-cis-Undecaprenyl diphosphate + H2O <=> di-trans,poly-cis-Undecaprenyl phosphate + Orthophosphate (R05627, EC 3.6.1.27). Catalysed by undecaprenyl-diphosphatase: Mmcs_3158.

[Other genes on the map]
Mmcs_3262: Peptidoglycan glycosyltransferase [K03587; EC 3.4.16.4]
Mmcs_0017: cell elongation-specific peptidoglycan D,D-transpeptidase [K05364]
Mmcs_1962: Serine-type D-Ala-D-Ala carboxypeptidase [K07258; EC 3.4.16.4]
Mmcs_1216: Serine-type D-Ala-D-Ala carboxypeptidase [K07258; EC 3.4.16.4]
Mmcs_1961: peptidase S11, D-alanyl-D-alanine carboxypeptidase 1 [K07258; EC 3.4.16.4]
Mmcs_4778: D-alanyl-D-alanine carboxypeptidase/D-alanyl-D-alanine-endopeptidase [K07259; EC 3.4.16.4, 3.4.21.-]
Mmcs_0342: peptidase M15B and M15C, D,D-carboxypeptidase VanY/endolysin [K07260; EC 3.4.17.14]
